Pyridoxal phosphate biosynthesis in Catenovulum sediminis WS1-A

Genome GCF_007289895.1 (Gammaproteobacteria); 5 of 8 orthologous groups present.

- PdxB, 4-phosphoerythronate dehydrogenase (COG1052; EC 1.1.1.290): FNT16_RS03615 (WP_143870263.1, 317 aa), FNT16_RS16155 (WP_143872553.1, 333 aa)
  4-phospho-D-erythronate + NAD(+) = (R)-3-hydroxy-2-oxo-4-phosphooxybutanoate + NADH + H(+)
- dxs, Deoxyxylulose-5-phosphate synthase (COG1154; EC 2.2.1.7): FNT16_RS14240 (WP_143872196.1, 621 aa)
  D-glyceraldehyde 3-phosphate + pyruvate + H(+) = 1-deoxy-D-xylulose 5-phosphate + CO2
- pdxA, 4-hydroxy-L-threonine phosphate dehydrogenase PdxA (COG1995; EC 1.1.1.262): FNT16_RS05555 (WP_143870601.1, 329 aa)
  4-(phosphooxy)-L-threonine + NAD(+) = 3-amino-2-oxopropyl phosphate + CO2 + NADH
- pdxJ, Pyridoxine 5'-phosphate synthase PdxJ (COG0854; EC 2.6.99.2): FNT16_RS01180 (WP_143869829.1, 243 aa)
  3-amino-2-oxopropyl phosphate + 1-deoxy-D-xylulose 5-phosphate = pyridoxine 5'-phosphate + phosphate + 2 H2O + H(+)
- pdxH, Pyridoxine/pyridoxamine 5'-phosphate oxidase (COG0259; EC 1.4.3.5): FNT16_RS11315 (WP_143871682.1, 213 aa)
  (1) pyridoxamine 5'-phosphate + O2 + H2O = pyridoxal 5'-phosphate + H2O2 + NH4(+). (2) pyridoxine 5'-phosphate + O2 = pyridoxal 5'-phosphate + H2O2
Not found in this genome: pdxK (COG2240), SNZ1 (COG0214), SNZ2 (COG0311)
